# PreQ0 Metabolism (SMP0465991, PW485407)

Organism: Citrobacter youngae ATCC 29220
Category: Metabolite Pathway / Metabolic
Propagated by homology from SMP0001907

## Reactions among these elements
1. 7,8-dihydroneopterin 3'-triphosphate + Water => Acetaldehyde + Triphosphate + 2 Hydrogen Ion + 6-Carboxy-5,6,7,8-tetrahydropterin; catalyst: 6-carboxy-5,6,7,8-tetrahydropterin synthase
2. 6-Carboxy-5,6,7,8-tetrahydropterin + Hydrogen Ion => 7-Deaza-7-carboxyguanine + Ammonium
3. 7-Deaza-7-carboxyguanine + Adenosine triphosphate + Ammonium => Water + Phosphate + Adenosine diphosphate + Hydrogen Ion + 7-Cyano-7-carbaguanine; catalyst: 7-cyano-7-deazaguanine synthase
4. 7-Aminomethyl-7-carbaguanine <=> 7-Aminomethyl-7-deazaguanosine

## Proteins
GTP cyclohydrolase 1; 6-carboxy-5,6,7,8-tetrahydropterin synthase; 7-cyano-7-deazaguanine synthase; Glucose-1-phosphate adenylyltransferase; Proline--tRNA ligase; GlgC

## Genes in the diagram
folE, queD, queC, CIT292_07379, glgC, proS

## Compounds and other labels in the diagram
6-Carboxy-5,6,7,8-tetrahydropterin; 7,8-dihydroneopterin 3'-triphosphate; 7-Aminomethyl-7-carbaguanine; 7-Aminomethyl-7-deazaguanosine; 7-aminomethyl-7-deazaguanosine34 in tRNA; 7-Cyano-7-carbaguanine; 7-Deaza-7-carboxyguanine; Acetaldehyde; Adenine; Adenosine diphosphate; Adenosine triphosphate; Ammonium; epoxyqueuosine; Formic acid; Guanine; Guanosine triphosphate; Hydrogen Ion; L-Methionine; NADP; NADPH; Phosphate; Protein; Queuine; S-Adenosylmethionine; Triphosphate; tRNA guanine; Water; Zinc (II) ion

## Description
PreQ0 or 7-cyano-7-carbaguanine is biosynthesized by degrading GTP. GTP first interacts with water through a GTP cyclohydrolase resulting in the release of a formate, a hydrogen ion and a 7,8-dihydroneopterin 3'-triphosphate. The latter compound then interacts with water through a 6-carboxy-5,6,7,8-tetrahydropterin synthase resulting in a acetaldehyde, triphosphate, 2 hydrogen ion and 6-carboxy-5,6,7,8-tetrahydropterin. The latter compound then reacts spontaneously with a hydrogen ion resulting in the release of a ammonium molecule and a 7-carboxy-7-deazaguanine. This compound then interacts with ATP and ammonium through 7-cyano-7-deazaguanine synthase resulting in the release of water, phosphate, ADP, hydrogen ion and a 7-cyano-7-carbaguanine. The degradation of 7-cyano-7-deazaguanine can lead to produce a preQ1 or a queuine by reacting with 3 hydrogen ions and 2 NADPH through a 7-cyano-7-deazaguanine reductase. PreQ1 then interacts with a guanine 34 in tRNA through a tRNA-guanine transglycosylase resulting in a release of a guanine and a 7-aminomethyl-7-deazaguanosine 34 in tRNA. This nucleic acid then interacts with SAM through a S-adenosylmethionine tRNA ribosyltransferase-isomerase resulting in a release of a hydrogen ion, L-methionine, adenine and an epoxyqueuosine